# Lipid metabolism > lipid degradation > triacylglycerol lipase activities > diacyl-/triacylglycerol lipase activities > lipase (LIP)

Organism: Punica granatum
Source: MapMan bin assignment (PLAZA 5.0)

Genes assigned to this bin (5):
PGR042G0889, PGR042G2137, PGR142G0361, PGR083G1728, PGR042G1974

Identifier: 5.7.1.2.2
Parent bin: Lipid metabolism > lipid degradation > triacylglycerol lipase activities > diacyl-/triacylglycerol lipase activities
